Clusters of the STRING functional association network
Organism: Fusarium kuroshium

Mixed, incl. Peptidase M28, and Beta-lactamase: CDV36_016031 (Peptide hydrolase); CDV36_015966 (Beta-lactamase domain-containing protein); CDV36_015115 (FAD-binding PCMH-type domain-containing protein); CDV36_015193 (Amidohydro-rel domain-containing protein); CDV36_014015 (Peptide hydrolase); CDV36_011365 (Peptide hydrolase); CDV36_011104 (Neutral protease 2); CDV36_011093 (Uncharacterized protein); CDV36_009920 (Fungal_trans domain-containing protein); CDV36_009820 (Beta-lactamase domain-containing protein); CDV36_009588 (Beta-lactamase domain-containing protein); CDV36_009819 (Beta-lactamase domain-containing protein); CDV36_009919 (Zn(2)-C6 fungal-type domain-containing protein); CDV36_009214 (Uncharacterized protein); CDV36_005987 (Peptide hydrolase); CDV36_005695 (Peptide hydrolase); CDV36_005506 (Uncharacterized protein); CDV36_004893 (Uncharacterized protein); CDV36_005217 (Fungal_trans domain-containing protein); CDV36_004863 (Peptide hydrolase); CDV36_004845 (Uncharacterized protein); CDV36_004299 (FAD-binding PCMH-type domain-containing protein); CDV36_004230 (FAD-binding PCMH-type domain-containing protein); CDV36_003728 (Fungal_trans domain-containing protein); CDV36_003749 (Uncharacterized protein); CDV36_002806 (Peptidase_M14 domain-containing protein); CDV36_002799 (Peptide hydrolase); CDV36_002643 (Zn(2)-C6 fungal-type domain-containing protein); CDV36_001478 (Uncharacterized protein); CDV36_001363 (FAD-binding PCMH-type domain-containing protein); CDV36_001512 (HAD_SAK_1 domain-containing protein)
Mixed, incl. Peptidase M28, and Beta-lactamase: CDV36_016031 (Peptide hydrolase); CDV36_015966 (Beta-lactamase domain-containing protein); CDV36_015115 (FAD-binding PCMH-type domain-containing protein); CDV36_015193 (Amidohydro-rel domain-containing protein); CDV36_014015 (Peptide hydrolase); CDV36_011365 (Peptide hydrolase); CDV36_011104 (Neutral protease 2); CDV36_011093 (Uncharacterized protein); CDV36_009820 (Beta-lactamase domain-containing protein); CDV36_009588 (Beta-lactamase domain-containing protein); CDV36_009819 (Beta-lactamase domain-containing protein); CDV36_005987 (Peptide hydrolase); CDV36_005695 (Peptide hydrolase); CDV36_005506 (Uncharacterized protein); CDV36_004893 (Uncharacterized protein); CDV36_005217 (Fungal_trans domain-containing protein); CDV36_004863 (Peptide hydrolase); CDV36_004299 (FAD-binding PCMH-type domain-containing protein); CDV36_004230 (FAD-binding PCMH-type domain-containing protein); CDV36_003749 (Uncharacterized protein); CDV36_002806 (Peptidase_M14 domain-containing protein); CDV36_002799 (Peptide hydrolase); CDV36_002643 (Zn(2)-C6 fungal-type domain-containing protein); CDV36_001478 (Uncharacterized protein); CDV36_001363 (FAD-binding PCMH-type domain-containing protein); CDV36_001512 (HAD_SAK_1 domain-containing protein)
Mixed, incl. Peptidase family M28, and Zinc carboxypeptidase: CDV36_016031 (Peptide hydrolase); CDV36_015115 (FAD-binding PCMH-type domain-containing protein); CDV36_015193 (Amidohydro-rel domain-containing protein); CDV36_014015 (Peptide hydrolase); CDV36_011365 (Peptide hydrolase); CDV36_011104 (Neutral protease 2); CDV36_011093 (Uncharacterized protein); CDV36_005695 (Peptide hydrolase); CDV36_005506 (Uncharacterized protein); CDV36_005217 (Fungal_trans domain-containing protein); CDV36_004863 (Peptide hydrolase); CDV36_004299 (FAD-binding PCMH-type domain-containing protein); CDV36_004230 (FAD-binding PCMH-type domain-containing protein); CDV36_002806 (Peptidase_M14 domain-containing protein); CDV36_002799 (Peptide hydrolase); CDV36_001478 (Uncharacterized protein); CDV36_001363 (FAD-binding PCMH-type domain-containing protein)
Mixed, incl. Peptidase M28 family, and Zinc carboxypeptidase: CDV36_016031 (Peptide hydrolase); CDV36_015115 (FAD-binding PCMH-type domain-containing protein); CDV36_014015 (Peptide hydrolase); CDV36_011104 (Neutral protease 2); CDV36_011093 (Uncharacterized protein); CDV36_005695 (Peptide hydrolase); CDV36_004863 (Peptide hydrolase); CDV36_004299 (FAD-binding PCMH-type domain-containing protein); CDV36_004230 (FAD-binding PCMH-type domain-containing protein); CDV36_002806 (Peptidase_M14 domain-containing protein); CDV36_002799 (Peptide hydrolase); CDV36_001363 (FAD-binding PCMH-type domain-containing protein)
Peptidase M28 family, and Zinc carboxypeptidase: CDV36_016031 (Peptide hydrolase); CDV36_011104 (Neutral protease 2); CDV36_011093 (Uncharacterized protein); CDV36_005695 (Peptide hydrolase); CDV36_004863 (Peptide hydrolase); CDV36_002806 (Peptidase_M14 domain-containing protein)
Peptidase M28 family, and Berberine and berberine like: CDV36_015115 (FAD-binding PCMH-type domain-containing protein); CDV36_014015 (Peptide hydrolase); CDV36_004299 (FAD-binding PCMH-type domain-containing protein); CDV36_004230 (FAD-binding PCMH-type domain-containing protein); CDV36_002799 (Peptide hydrolase); CDV36_001363 (FAD-binding PCMH-type domain-containing protein)
Mixed, incl. Histone glutamine methylation, and Domain of unknown function (DUF3471): CDV36_015966 (Beta-lactamase domain-containing protein); CDV36_005987 (Peptide hydrolase); CDV36_004893 (Uncharacterized protein); CDV36_002643 (Zn(2)-C6 fungal-type domain-containing protein); CDV36_001512 (HAD_SAK_1 domain-containing protein)
Mixed, incl. Chromo shadow domain, and Domain of unknown function DUF4470: CDV36_016372 (ChSh domain-containing protein); CDV36_012976 (Uncharacterized protein); CDV36_004168 (DUF4470 domain-containing protein); CDV36_000919 (Chromo domain-containing protein); CDV36_000137 (C2H2-type domain-containing protein)
Thiamine metabolic process, and Protein of unknown function (DUF1115): CDV36_016409 (Uncharacterized protein); CDV36_013471 (DUF1115 domain-containing protein); CDV36_012338 (4-amino-5-hydroxymethyl-2-methylpyrimidine phosphate synthase); CDV36_009741 (Uncharacterized protein); CDV36_009522 (Thiamine thiazole synthase)
Nitronate monooxygenase, and Nitrogen metabolism: CDV36_016321 (Fungal_trans domain-containing protein); CDV36_014347 (NMO domain-containing protein); CDV36_014192 (Zn(2)-C6 fungal-type domain-containing protein); CDV36_012954 (Zn(2)-C6 fungal-type domain-containing protein); CDV36_011088 (Zn(2)-C6 fungal-type domain-containing protein); CDV36_009965 (Fungal_trans domain-containing protein); CDV36_009033 (NMO domain-containing protein); CDV36_008724 (NMO domain-containing protein); CDV36_008128 (Fungal_trans domain-containing protein); CDV36_007274 (NMO domain-containing protein); CDV36_007232 (Fungal_trans domain-containing protein); CDV36_003963 (Fungal_trans domain-containing protein); CDV36_002727 (Fungal_trans domain-containing protein)
Nitronate monooxygenase: CDV36_014347 (NMO domain-containing protein); CDV36_009033 (NMO domain-containing protein); CDV36_008724 (NMO domain-containing protein); CDV36_008128 (Fungal_trans domain-containing protein); CDV36_007274 (NMO domain-containing protein)
Protein kinase CK2 complex, and Nitrogen metabolism: CDV36_016321 (Fungal_trans domain-containing protein); CDV36_012954 (Zn(2)-C6 fungal-type domain-containing protein); CDV36_011088 (Zn(2)-C6 fungal-type domain-containing protein); CDV36_009965 (Fungal_trans domain-containing protein); CDV36_002727 (Fungal_trans domain-containing protein)
Carboxylesterase, type B, and Arylamine N-acetyltransferase activity: CDV36_015198 (Carboxylic ester hydrolase); CDV36_015194 (Putative secreted lipase); CDV36_014520 (GP-PDE domain-containing protein); CDV36_014316 (Carboxylic ester hydrolase); CDV36_014269 (Peptide hydrolase); CDV36_014053 (Zn(2)-C6 fungal-type domain-containing protein); CDV36_014021 (Carboxylic ester hydrolase); CDV36_014106 (Carboxylic ester hydrolase); CDV36_013624 (Carboxylic ester hydrolase); CDV36_013468 (Uncharacterized protein); CDV36_013210 (Uncharacterized protein); CDV36_012730 (Carboxylic ester hydrolase); CDV36_012144 (Carboxylic ester hydrolase); CDV36_011919 (COesterase domain-containing protein); CDV36_011152 (Carboxylic ester hydrolase); CDV36_011287 (Carboxylic ester hydrolase); CDV36_010493 (Carboxylic ester hydrolase); CDV36_008932 (Carboxylic ester hydrolase); CDV36_008847 (Uncharacterized protein); CDV36_008528 (Carboxylic ester hydrolase); CDV36_008782 (Uncharacterized protein); CDV36_007172 (Carboxylic ester hydrolase); CDV36_007203 (Carboxylic ester hydrolase); CDV36_007220 (PI-PLC Y-box domain-containing protein); CDV36_006464 (Carboxylic ester hydrolase); CDV36_006054 (Carboxylic ester hydrolase); CDV36_006035 (Carboxylic ester hydrolase); CDV36_005696 (Carboxylic ester hydrolase); CDV36_004703 (COesterase domain-containing protein); CDV36_004225 (Carboxylic ester hydrolase); CDV36_004542 (Carboxylic ester hydrolase); CDV36_003955 (Carboxylic ester hydrolase); CDV36_003835 (Carboxylic ester hydrolase); CDV36_003942 (Uncharacterized protein); CDV36_003313 (Carboxylic ester hydrolase); CDV36_003160 (Carboxylic ester hydrolase); CDV36_002641 (Uncharacterized protein); CDV36_002575 (Carboxylic ester hydrolase); CDV36_002324 (Carboxylic ester hydrolase); CDV36_001887 (Carboxylic ester hydrolase); CDV36_001757 (Carboxylic ester hydrolase); CDV36_001346 (Peptide hydrolase); CDV36_000697 (Carboxylic ester hydrolase); CDV36_000184 (Carboxylic ester hydrolase)
Carboxylesterase, type B: CDV36_015198 (Carboxylic ester hydrolase); CDV36_015194 (Putative secreted lipase); CDV36_014520 (GP-PDE domain-containing protein); CDV36_014316 (Carboxylic ester hydrolase); CDV36_014269 (Peptide hydrolase); CDV36_014021 (Carboxylic ester hydrolase); CDV36_014106 (Carboxylic ester hydrolase); CDV36_013624 (Carboxylic ester hydrolase); CDV36_013210 (Uncharacterized protein); CDV36_012730 (Carboxylic ester hydrolase); CDV36_012144 (Carboxylic ester hydrolase); CDV36_011919 (COesterase domain-containing protein); CDV36_011152 (Carboxylic ester hydrolase); CDV36_011287 (Carboxylic ester hydrolase); CDV36_010493 (Carboxylic ester hydrolase); CDV36_008528 (Carboxylic ester hydrolase); CDV36_007172 (Carboxylic ester hydrolase); CDV36_007203 (Carboxylic ester hydrolase); CDV36_007220 (PI-PLC Y-box domain-containing protein); CDV36_006464 (Carboxylic ester hydrolase); CDV36_006054 (Carboxylic ester hydrolase); CDV36_006035 (Carboxylic ester hydrolase); CDV36_005696 (Carboxylic ester hydrolase); CDV36_004703 (COesterase domain-containing protein); CDV36_004225 (Carboxylic ester hydrolase); CDV36_004542 (Carboxylic ester hydrolase); CDV36_003955 (Carboxylic ester hydrolase); CDV36_003313 (Carboxylic ester hydrolase); CDV36_003160 (Carboxylic ester hydrolase); CDV36_002641 (Uncharacterized protein); CDV36_002575 (Carboxylic ester hydrolase); CDV36_002324 (Carboxylic ester hydrolase); CDV36_001887 (Carboxylic ester hydrolase); CDV36_001757 (Carboxylic ester hydrolase); CDV36_001346 (Peptide hydrolase); CDV36_000697 (Carboxylic ester hydrolase); CDV36_000184 (Carboxylic ester hydrolase)
Carboxylesterase, type B: CDV36_015198 (Carboxylic ester hydrolase); CDV36_015194 (Putative secreted lipase); CDV36_014520 (GP-PDE domain-containing protein); CDV36_014316 (Carboxylic ester hydrolase); CDV36_014021 (Carboxylic ester hydrolase); CDV36_014106 (Carboxylic ester hydrolase); CDV36_013210 (Uncharacterized protein); CDV36_012730 (Carboxylic ester hydrolase); CDV36_012144 (Carboxylic ester hydrolase); CDV36_011919 (COesterase domain-containing protein); CDV36_011152 (Carboxylic ester hydrolase); CDV36_011287 (Carboxylic ester hydrolase); CDV36_010493 (Carboxylic ester hydrolase); CDV36_008528 (Carboxylic ester hydrolase); CDV36_007172 (Carboxylic ester hydrolase); CDV36_007203 (Carboxylic ester hydrolase); CDV36_007220 (PI-PLC Y-box domain-containing protein); CDV36_006464 (Carboxylic ester hydrolase); CDV36_006054 (Carboxylic ester hydrolase); CDV36_006035 (Carboxylic ester hydrolase); CDV36_005696 (Carboxylic ester hydrolase); CDV36_004703 (COesterase domain-containing protein); CDV36_004225 (Carboxylic ester hydrolase); CDV36_004542 (Carboxylic ester hydrolase); CDV36_003955 (Carboxylic ester hydrolase); CDV36_003313 (Carboxylic ester hydrolase); CDV36_003160 (Carboxylic ester hydrolase); CDV36_002641 (Uncharacterized protein); CDV36_002575 (Carboxylic ester hydrolase); CDV36_002324 (Carboxylic ester hydrolase); CDV36_001887 (Carboxylic ester hydrolase); CDV36_000697 (Carboxylic ester hydrolase)
Carboxylesterase, type B: CDV36_015198 (Carboxylic ester hydrolase); CDV36_015194 (Putative secreted lipase); CDV36_014520 (GP-PDE domain-containing protein); CDV36_014316 (Carboxylic ester hydrolase); CDV36_014106 (Carboxylic ester hydrolase); CDV36_012730 (Carboxylic ester hydrolase); CDV36_012144 (Carboxylic ester hydrolase); CDV36_011152 (Carboxylic ester hydrolase); CDV36_011287 (Carboxylic ester hydrolase); CDV36_010493 (Carboxylic ester hydrolase); CDV36_008528 (Carboxylic ester hydrolase); CDV36_007172 (Carboxylic ester hydrolase); CDV36_007203 (Carboxylic ester hydrolase); CDV36_007220 (PI-PLC Y-box domain-containing protein); CDV36_006464 (Carboxylic ester hydrolase); CDV36_006054 (Carboxylic ester hydrolase); CDV36_006035 (Carboxylic ester hydrolase); CDV36_005696 (Carboxylic ester hydrolase); CDV36_004703 (COesterase domain-containing protein); CDV36_004225 (Carboxylic ester hydrolase); CDV36_004542 (Carboxylic ester hydrolase); CDV36_003955 (Carboxylic ester hydrolase); CDV36_003313 (Carboxylic ester hydrolase); CDV36_003160 (Carboxylic ester hydrolase); CDV36_002641 (Uncharacterized protein); CDV36_002324 (Carboxylic ester hydrolase)
Carboxylesterase, type B: CDV36_015194 (Putative secreted lipase); CDV36_014316 (Carboxylic ester hydrolase); CDV36_014106 (Carboxylic ester hydrolase); CDV36_012730 (Carboxylic ester hydrolase); CDV36_012144 (Carboxylic ester hydrolase); CDV36_010493 (Carboxylic ester hydrolase); CDV36_007172 (Carboxylic ester hydrolase); CDV36_007203 (Carboxylic ester hydrolase); CDV36_007220 (PI-PLC Y-box domain-containing protein); CDV36_006035 (Carboxylic ester hydrolase); CDV36_005696 (Carboxylic ester hydrolase); CDV36_004703 (COesterase domain-containing protein); CDV36_004225 (Carboxylic ester hydrolase); CDV36_004542 (Carboxylic ester hydrolase); CDV36_003160 (Carboxylic ester hydrolase); CDV36_002641 (Uncharacterized protein); CDV36_002324 (Carboxylic ester hydrolase)
Cholinesterase activity, and Carboxylesterase type B, conserved site: CDV36_015194 (Putative secreted lipase); CDV36_014106 (Carboxylic ester hydrolase); CDV36_010493 (Carboxylic ester hydrolase); CDV36_007172 (Carboxylic ester hydrolase); CDV36_007203 (Carboxylic ester hydrolase); CDV36_007220 (PI-PLC Y-box domain-containing protein); CDV36_005696 (Carboxylic ester hydrolase); CDV36_004703 (COesterase domain-containing protein); CDV36_004225 (Carboxylic ester hydrolase); CDV36_004542 (Carboxylic ester hydrolase); CDV36_002641 (Uncharacterized protein)
Cholinesterase activity, and Carboxylesterase type B, conserved site: CDV36_010493 (Carboxylic ester hydrolase); CDV36_007220 (PI-PLC Y-box domain-containing protein); CDV36_005696 (Carboxylic ester hydrolase); CDV36_004542 (Carboxylic ester hydrolase); CDV36_002641 (Uncharacterized protein)
Carboxylesterase type B, active site: CDV36_014520 (GP-PDE domain-containing protein); CDV36_011152 (Carboxylic ester hydrolase); CDV36_008528 (Carboxylic ester hydrolase); CDV36_006464 (Carboxylic ester hydrolase); CDV36_006054 (Carboxylic ester hydrolase); CDV36_003955 (Carboxylic ester hydrolase)
Peptidase M28 family, and Aspirin ADME: CDV36_014269 (Peptide hydrolase); CDV36_013624 (Carboxylic ester hydrolase); CDV36_001757 (Carboxylic ester hydrolase); CDV36_001346 (Peptide hydrolase); CDV36_000184 (Carboxylic ester hydrolase)
Arylamine N-acetyltransferase, and Arylamine N-acetyltransferase activity: CDV36_013468 (Uncharacterized protein); CDV36_008847 (Uncharacterized protein); CDV36_008782 (Uncharacterized protein); CDV36_003835 (Carboxylic ester hydrolase); CDV36_003942 (Uncharacterized protein)
Vitamin transmembrane transporter activity, and Aspirin ADME: CDV36_016119 (Uncharacterized protein); CDV36_012662 (Mitochondrial thiamine pyrophosphate carrier 1); CDV36_010882 (Protein DML1); CDV36_006353 (Uncharacterized protein); CDV36_006387 (Uncharacterized protein)
Mixed, incl. Protein maturation by nickel ion transfer, and SUMO is transferred from E1 to E2 (UBE2I, UBC9): CDV36_016574 (Uncharacterized protein); CDV36_016629 (Uncharacterized protein); CDV36_016331 (Uncharacterized protein); CDV36_015831 (Uncharacterized protein); CDV36_014433 (Uncharacterized protein); CDV36_013019 (Uncharacterized protein); CDV36_011980 (Uncharacterized protein); CDV36_011220 (Uncharacterized protein); CDV36_010915 (Uncharacterized protein); CDV36_010716 (Uncharacterized protein); CDV36_010280 (Uncharacterized protein); CDV36_006647 (Uncharacterized protein); CDV36_005586 (Uncharacterized protein); CDV36_004865 (Fungal_trans domain-containing protein); CDV36_004494 (Uncharacterized protein); CDV36_004486 (Uncharacterized protein); CDV36_004125 (Uncharacterized protein); CDV36_003495 (TPR_REGION domain-containing protein); CDV36_003491 (Uncharacterized protein); CDV36_002763 (Uncharacterized protein); CDV36_002219 (Uncharacterized protein); CDV36_001656 (Uncharacterized protein); CDV36_001659 (G-patch domain-containing protein)
Protein maturation by nickel ion transfer, and SUMO is transferred from E1 to E2 (UBE2I, UBC9): CDV36_016574 (Uncharacterized protein); CDV36_016629 (Uncharacterized protein); CDV36_016331 (Uncharacterized protein); CDV36_015831 (Uncharacterized protein); CDV36_013019 (Uncharacterized protein); CDV36_011220 (Uncharacterized protein); CDV36_010915 (Uncharacterized protein); CDV36_010716 (Uncharacterized protein); CDV36_006647 (Uncharacterized protein); CDV36_005586 (Uncharacterized protein); CDV36_004865 (Fungal_trans domain-containing protein); CDV36_004486 (Uncharacterized protein); CDV36_002763 (Uncharacterized protein)
Protein maturation by nickel ion transfer, and SUMO is transferred from E1 to E2 (UBE2I, UBC9): CDV36_016574 (Uncharacterized protein); CDV36_016331 (Uncharacterized protein); CDV36_015831 (Uncharacterized protein); CDV36_011220 (Uncharacterized protein); CDV36_010915 (Uncharacterized protein); CDV36_005586 (Uncharacterized protein); CDV36_002763 (Uncharacterized protein)
Mixed, incl. Protein maturation by nickel ion transfer: CDV36_011980 (Uncharacterized protein); CDV36_010280 (Uncharacterized protein); CDV36_004494 (Uncharacterized protein); CDV36_004125 (Uncharacterized protein); CDV36_002219 (Uncharacterized protein)
TMEM14 family, and Domain of unknown function DUF4149: CDV36_013166 (DUF4149 domain-containing protein); CDV36_010694 (DUF4149 domain-containing protein); CDV36_005708 (Uncharacterized protein); CDV36_004423 (Uncharacterized protein); CDV36_001442 (Uncharacterized protein)
RTA-like protein, and Cell-cell adhesion via plasma-membrane adhesion molecules: CDV36_016347 (NmrA domain-containing protein); CDV36_015357 (N-acetyltransferase domain-containing protein); CDV36_015375 (NmrA domain-containing protein); CDV36_014931 (Zn(2)-C6 fungal-type domain-containing protein); CDV36_014543 (Uncharacterized protein); CDV36_014183 (Zn(2)-C6 fungal-type domain-containing protein); CDV36_014035 (Uncharacterized protein); CDV36_014052 (NmrA domain-containing protein); CDV36_013462 (2-dehydropantoate 2-reductase); CDV36_012734 (2-dehydropantoate 2-reductase); CDV36_012419 (Uncharacterized protein); CDV36_012143 (2-dehydropantoate 2-reductase); CDV36_012053 (Fungal_trans domain-containing protein); CDV36_011528 (N-acetyltransferase domain-containing protein); CDV36_011097 (Uncharacterized protein); CDV36_010949 (NmrA domain-containing protein); CDV36_010611 (Uncharacterized protein); CDV36_010529 (Uncharacterized protein); CDV36_010395 (Uncharacterized protein); CDV36_009645 (Uncharacterized protein); CDV36_009575 (Uncharacterized protein); CDV36_009465 (NmrA domain-containing protein); CDV36_008212 (Uncharacterized protein); CDV36_008037 (Cytochrome b5 heme-binding domain-containing protein); CDV36_007627 (Zn(2)-C6 fungal-type domain-containing protein); CDV36_007674 (EXPERA domain-containing protein); CDV36_007510 (Uncharacterized protein); CDV36_006048 (Uncharacterized protein); CDV36_005616 (Uncharacterized protein); CDV36_005276 (Uncharacterized protein); CDV36_005538 (Uncharacterized protein); CDV36_005109 (Uncharacterized protein); CDV36_004244 (Uncharacterized protein); CDV36_003962 (Uncharacterized protein); CDV36_003959 (NmrA domain-containing protein); CDV36_003820 (Uncharacterized protein); CDV36_003695 (Uncharacterized protein); CDV36_003663 (Uncharacterized protein); CDV36_003664 (Uncharacterized protein); CDV36_003260 (Zn(2)-C6 fungal-type domain-containing protein); CDV36_002816 (AAA domain-containing protein); CDV36_002632 (2-dehydropantoate 2-reductase); CDV36_002523 (Fungal_trans domain-containing protein); CDV36_002145 (Fungal_trans domain-containing protein); CDV36_002059 (NAD(P)-bd_dom domain-containing protein); CDV36_001880 (Uncharacterized protein); CDV36_001815 (Uncharacterized protein); CDV36_001824 (Uncharacterized protein); CDV36_001823 (Uncharacterized protein); CDV36_001620 (Uncharacterized protein); CDV36_001542 (N-acetyltransferase domain-containing protein); CDV36_000717 (Uncharacterized protein); CDV36_000571 (Uncharacterized protein); CDV36_000365 (N-acetyltransferase domain-containing protein); CDV36_000251 (Uncharacterized protein); CDV36_000410 (Uncharacterized protein)
RTA-like protein, and Cell-cell adhesion via plasma-membrane adhesion molecules: CDV36_016347 (NmrA domain-containing protein); CDV36_015357 (N-acetyltransferase domain-containing protein); CDV36_015375 (NmrA domain-containing protein); CDV36_014931 (Zn(2)-C6 fungal-type domain-containing protein); CDV36_014183 (Zn(2)-C6 fungal-type domain-containing protein); CDV36_014052 (NmrA domain-containing protein); CDV36_013462 (2-dehydropantoate 2-reductase); CDV36_012734 (2-dehydropantoate 2-reductase); CDV36_012419 (Uncharacterized protein); CDV36_012143 (2-dehydropantoate 2-reductase); CDV36_012053 (Fungal_trans domain-containing protein); CDV36_011528 (N-acetyltransferase domain-containing protein); CDV36_011097 (Uncharacterized protein); CDV36_010949 (NmrA domain-containing protein); CDV36_010611 (Uncharacterized protein); CDV36_010529 (Uncharacterized protein); CDV36_010395 (Uncharacterized protein); CDV36_009645 (Uncharacterized protein); CDV36_009575 (Uncharacterized protein); CDV36_009465 (NmrA domain-containing protein); CDV36_008212 (Uncharacterized protein); CDV36_008037 (Cytochrome b5 heme-binding domain-containing protein); CDV36_007627 (Zn(2)-C6 fungal-type domain-containing protein); CDV36_007674 (EXPERA domain-containing protein); CDV36_007510 (Uncharacterized protein); CDV36_006048 (Uncharacterized protein); CDV36_005616 (Uncharacterized protein); CDV36_005276 (Uncharacterized protein); CDV36_005109 (Uncharacterized protein); CDV36_004244 (Uncharacterized protein); CDV36_003962 (Uncharacterized protein); CDV36_003959 (NmrA domain-containing protein); CDV36_003820 (Uncharacterized protein); CDV36_003695 (Uncharacterized protein); CDV36_003663 (Uncharacterized protein); CDV36_003664 (Uncharacterized protein); CDV36_003260 (Zn(2)-C6 fungal-type domain-containing protein); CDV36_002816 (AAA domain-containing protein); CDV36_002632 (2-dehydropantoate 2-reductase); CDV36_002523 (Fungal_trans domain-containing protein); CDV36_002145 (Fungal_trans domain-containing protein); CDV36_002059 (NAD(P)-bd_dom domain-containing protein); CDV36_001880 (Uncharacterized protein); CDV36_001815 (Uncharacterized protein); CDV36_001824 (Uncharacterized protein); CDV36_001823 (Uncharacterized protein); CDV36_001620 (Uncharacterized protein); CDV36_001542 (N-acetyltransferase domain-containing protein); CDV36_000571 (Uncharacterized protein); CDV36_000251 (Uncharacterized protein); CDV36_000410 (Uncharacterized protein)
RTA-like protein, and Cell-cell adhesion via plasma-membrane adhesion molecules: CDV36_016347 (NmrA domain-containing protein); CDV36_015375 (NmrA domain-containing protein); CDV36_014931 (Zn(2)-C6 fungal-type domain-containing protein); CDV36_014183 (Zn(2)-C6 fungal-type domain-containing protein); CDV36_013462 (2-dehydropantoate 2-reductase); CDV36_012734 (2-dehydropantoate 2-reductase); CDV36_012143 (2-dehydropantoate 2-reductase); CDV36_012053 (Fungal_trans domain-containing protein); CDV36_011528 (N-acetyltransferase domain-containing protein); CDV36_011097 (Uncharacterized protein); CDV36_010949 (NmrA domain-containing protein); CDV36_010611 (Uncharacterized protein); CDV36_010529 (Uncharacterized protein); CDV36_010395 (Uncharacterized protein); CDV36_009645 (Uncharacterized protein); CDV36_009575 (Uncharacterized protein); CDV36_009465 (NmrA domain-containing protein); CDV36_008037 (Cytochrome b5 heme-binding domain-containing protein); CDV36_007674 (EXPERA domain-containing protein); CDV36_007510 (Uncharacterized protein); CDV36_006048 (Uncharacterized protein); CDV36_005616 (Uncharacterized protein); CDV36_005276 (Uncharacterized protein); CDV36_005109 (Uncharacterized protein); CDV36_004244 (Uncharacterized protein); CDV36_003962 (Uncharacterized protein); CDV36_003959 (NmrA domain-containing protein); CDV36_003820 (Uncharacterized protein); CDV36_003695 (Uncharacterized protein); CDV36_003663 (Uncharacterized protein); CDV36_003664 (Uncharacterized protein); CDV36_003260 (Zn(2)-C6 fungal-type domain-containing protein); CDV36_002816 (AAA domain-containing protein); CDV36_002632 (2-dehydropantoate 2-reductase); CDV36_002523 (Fungal_trans domain-containing protein); CDV36_002145 (Fungal_trans domain-containing protein); CDV36_002059 (NAD(P)-bd_dom domain-containing protein); CDV36_001880 (Uncharacterized protein); CDV36_001815 (Uncharacterized protein); CDV36_001824 (Uncharacterized protein); CDV36_001823 (Uncharacterized protein); CDV36_001620 (Uncharacterized protein); CDV36_001542 (N-acetyltransferase domain-containing protein); CDV36_000571 (Uncharacterized protein); CDV36_000251 (Uncharacterized protein); CDV36_000410 (Uncharacterized protein)
